Organism: Amycolatopsis xylanica. Proteins placed by automatic annotation (unreviewed entries).

Sub-pathway: FMN from riboflavin (ATP route)
Step 1 of 1: riboflavin kinase (EC 2.7.1.26); FAD synthase (EC 2.7.7.2). Genes: SAMN05421504_104266 (A0A1H3GHS3)
  riboflavin + ATP = FMN + ADP + H(+) [RHEA:14357]
  FMN + ATP + H(+) = FAD + diphosphate [RHEA:17237]

Pathway: FMN biosynthesis (cofactor biosynthesis) in Amycolatopsis xylanica.
